# Integrin signaling - Molothrus ater (brown-headed cowbird)
KEGG pathway mate04518
Organism: Molothrus ater (brown-headed cowbird) (Eukaryotes > Animals > Birds > Passeriformes)
Derived from the reference map by orthology, which does not show that the pathway is active here.
Only part of this genome's gene assignments is listed here.

Interactions and regulation (reference wiring, genes placed by orthology)
  LAMC3 group (LAMC3, LAMB4, LAMA2, LAMA1, LAMA5, LAMA3, LAMA4, LAMB1, LAMB2, LAMB3, LAMC1, LAMC2, 118691652 [LAMB2]) activates the complex of ITGB1 + ITGA3.
  FN1 activates ITGB1.
  FN1 activates the complex of ITGAV + ITGB1.
  COL1A1 group (COL1A1, COL1A2, COL4A2, COL4A4, COL4A3, COL4A1, COL4A5, COL4A6, COL6A2, COL6A3, COL6A1, COL9A1, COL9A3, COL9A2, 118697201 [COL2A]) activates the complex of ITGB1 + ITGA1.
  LAMC3 group activates the complex of ITGB1 + ITGA1.
  COL1A1 group activates the complex of ITGA2 + ITGB1.
  LAMC3 group activates the complex of ITGA2 + ITGB1.
  CHAD activates the complex of ITGA2 + ITGB1.
  RELN activates the complex of ITGB1 + ITGA3.
  THBS1 activates the complex of ITGB1 + ITGA3.
  LAMC3 group activates the complex of ITGB1 + ITGA6.
  SPP1 activates the complex of ITGA9 + ITGB1.
  TNR/TNC activates the complex of ITGA9 + ITGB1.
  118701232 [C3] activates ITGB2.
  FGA/FGB/FGG activates ITGB2.
  FN1 activates the complex of ITGA8 + ITGB1.
  VTN activates the complex of ITGA8 + ITGB1.
  TNR/TNC activates the complex of ITGA8 + ITGB1.
  FBN1 activates ITGB1.
  SPP1 activates ITGB1.
  THBS1 activates ITGB1.
  SPP1 activates the complex of ITGAV + ITGB1.
  VTN activates the complex of ITGAV + ITGB1.
  VTN activates the complex of ITGAV + ITGB3.
  FN1 activates the complex of ITGAV + ITGB3.
  SPP1 activates the complex of ITGAV + ITGB3.
  COL1A1 group activates the complex of ITGA10 + ITGB1.
  COL1A1 group activates the complex of ITGA11 + ITGB1.
  LAMC3 group activates ITGB1.
  LAMC3 group activates the complex of ITGA6 + ITGB4.
  FN1 activates ITGA4.
  FN1 activates the complex of ITGB1 + ITGA4.
  SPP1 activates the complex of ITGB1 + ITGA4.
  THBS1 activates the complex of ITGB1 + ITGA4.
  118701232 [C3] activates ITGB2.
  FGA/FGB/FGG activates ITGB2.
  FGA/FGB/FGG activates ITGB2.
  The complex of NPNT + FREM2/FREM1 + FRAS1 activates the complex of ITGA8 + ITGB1.
  FN1 activates the complex of ITGA2B + ITGB3.
  THBS1 activates the complex of ITGA2B + ITGB3.
  FGA/FGB/FGG activates the complex of ITGA2B + ITGB3.
  THBS1 activates the complex of ITGAV + ITGB3.
  VTN activates the complex of ITGAV + ITGB5.
  IBSP activates the complex of ITGAV + ITGB5.
  SPP1 activates the complex of ITGAV + ITGB5.
  118686747 [DMP1] activates the complex of ITGAV + ITGB3.
  FGA/FGB/FGG activates the complex of ITGAV + ITGB3.
  SPP1 activates ITGA4.
  FN1 activates ITGB2.
  VTN activates the complex of ITGA2B + ITGB3.
  FN1 activates the complex of ITGB6 + ITGAV.
  TNR/TNC activates the complex of ITGB6 + ITGAV.
  FN1 activates the complex of ITGB8 + ITGAV.
  CHAD group (LAMC3, CHAD, COL1A1, COL1A2, COL4A2, COL4A4, COL4A3, COL4A1, COL4A5, COL4A6, COL6A2, COL6A3, COL6A1, COL9A1, COL9A3, COL9A2, FREM2, FREM1, FBN1, FGA, FGB, FGG, LAMB4, FN1, NPNT, LAMA2, LAMA1, TNR, TNC, IBSP, LAMA5, LAMA3, LAMA4, LAMB1, LAMB2, LAMB3, LAMC1, LAMC2, RELN, SPP1, THBS1, VTN, FRAS1, 118697201 [COL2A], 118686747 [DMP1], 118691652 [LAMB2], 118701232 [C3], 118691206 [CDH1]) activates the complex of ITGB1 group (ITGB1, ITGB2, ITGB3, ITGB4, ITGB5, ITGB6, ITGB8) + ITGA11 group (ITGA11, ITGA6, ITGA1, ITGA2, ITGA2B, ITGA3, ITGA4, ITGA9, ITGAV, ITGA10, ITGA8).
  The complex of ITGB1 group + ITGA11 group activates VCL, 118693058 [PXN], ACTN1, the complex of PARVA/PARVG/PARVB + LIMS1/LIMS2 + ILK, PTK2 and SRC.
  118693058 [PXN] activates ACTB/ACTG1/118690620 [ACTB_G1].
  VCL activates ACTB/ACTG1/118690620 [ACTB_G1].
  The complex of PARVA/PARVG/PARVB + LIMS1/LIMS2 + ILK activates ACTB/ACTG1/118690620 [ACTB_G1] and ARHGEF6.
  ARHGEF6 activates RAC1/RAC2 and CDC42.
  CDC42 indirectly activates ACTB/ACTG1/118690620 [ACTB_G1].
  RAC1/RAC2 indirectly activates ACTB/ACTG1/118690620 [ACTB_G1].
  ACTN1 activates ACTB/ACTG1/118690620 [ACTB_G1].
  SRC activates PIK3R3 group (PIK3R3, PIK3R2, PIK3R1, PIK3CA, PIK3CB, PIK3CD).
  PIK3R3 group indirectly activates AKT3/AKT1.
  AKT3/AKT1 activates MTOR by phosphorylation.
  PTK2 activates PIK3R3 group.
  ILK inhibits GSK3B by phosphorylation.
  ILK activates AKT3/AKT1 by phosphorylation.
  GSK3B inhibits CTNNB1 by phosphorylation.
  CTNNB1 indirectly activates CCND1/CCND2/CCND3.
  EGF group (EGF, VEGFC, VEGFD, HGF, IGF1, PDGFA, PGF, PDGFC, PDGFD, VEGFA) activates EGFR group (EGFR, ERBB2, FLT1, FLT4, IGF1R, KDR, MET, PDGFRA, PDGFRB, 118698642 [FLT1]).

Genes
  PIK3CA (118689933): phosphatidylinositol-4,5-bisphosphate 3-kinase catalytic subunit alpha/beta/delta [K00922; EC 2.7.1.153]
  PIK3CB (118690343): phosphatidylinositol-4,5-bisphosphate 3-kinase catalytic subunit alpha/beta/delta [K00922; EC 2.7.1.153]
  PIK3CD (118694961): phosphatidylinositol-4,5-bisphosphate 3-kinase catalytic subunit alpha/beta/delta [K00922; EC 2.7.1.153]
  CTNNB1 (118694683): catenin beta 1 [K02105]
  PIK3R3 (118689843): phosphoinositide-3-kinase regulatory subunit alpha/beta/delta [K02649]
  PIK3R2 (118697111): phosphoinositide-3-kinase regulatory subunit alpha/beta/delta [K02649]
  PIK3R1 (118699090): phosphoinositide-3-kinase regulatory subunit alpha/beta/delta [K02649]
  GSK3B (118701589): glycogen synthase kinase 3 beta [K03083; EC 2.7.11.26]
  FGA (118686154): fibrinogen alpha chain [K03903]
  FGB (118686156): fibrinogen beta chain [K03904]
  FGG (118686240): fibrinogen gamma chain [K03905]
  118701232: venom factor-like [K03990]
  EGF (118686040): epidermal growth factor [K04357]
  PDGFA (118692367): platelet-derived growth factor subunit A [K04359]
  EGFR (118701605): epidermal growth factor receptor [K04361; EC 2.7.10.1]
  PDGFRA (118686323): platelet-derived growth factor receptor alpha [K04363; EC 2.7.10.1]
  RAC1 (118692773): Ras-related C3 botulinum toxin substrate 1 [K04392]
  CDC42 (118695009): cell division control protein 42 [K04393]
  AKT3 (118685737): RAC serine/threonine-protein kinase [K04456; EC 2.7.11.1]
  AKT1 (118687099): RAC serine/threonine-protein kinase [K04456; EC 2.7.11.1]
  CCND1 (118687469): G1/S-specific cyclin-D1 [K04503]
  ERBB2 (118696780): receptor tyrosine-protein kinase erbB-2 [K05083; EC 2.7.10.1]
  IGF1R (118690548): insulin-like growth factor 1 receptor [K05087; EC 2.7.10.1]
  PDGFRB (118692145): platelet-derived growth factor receptor beta [K05089; EC 2.7.10.1]
  118698642: FMS-like tyrosine kinase 1 [K05096; EC 2.7.10.1]
  FLT1 (118699877): FMS-like tyrosine kinase 1 [K05096; EC 2.7.10.1]
  FLT4 (118692181): FMS-like tyrosine kinase 4 [K05097; EC 2.7.10.1]
  KDR (118686635): kinase insert domain protein receptor [K05098; EC 2.7.10.1]
  MET (118698415): proto-oncogene tyrosine-protein kinase Met [K05099; EC 2.7.10.1]
  VEGFA (118684848): vascular endothelial growth factor A [K05448]
  VEGFC (118686210): vascular endothelial growth factor C/D [K05449]
  VEGFD (118695449): vascular endothelial growth factor C/D [K05449]
  PDGFC (118686648): platelet derived growth factor C/D [K05450]
  PDGFD (118692461): platelet derived growth factor C/D [K05450]
  IGF1 (118698030): insulin-like growth factor 1 [K05459]
  HGF (118697899): hepatocyte growth factor [K05460]
  LAMC1 (118689718): laminin, gamma 1 [K05635]
  LAMB1 (118698244): laminin, beta 1 [K05636]
  LAMA2 (118700162): laminin, alpha 1/2 [K05637]
  LAMA1 (118701683): laminin, alpha 1/2 [K05637]
  118691206: cadherin 1, type 1, E-cadherin [K05689]
  118690620: actin beta/gamma 1 [K05692]
  ACTB (118692515): actin beta/gamma 1 [K05692]
  ACTG1 (118693708): actin beta/gamma 1 [K05692]
  ACTN1 (118686922): actinin alpha 1/4 [K05699]
  VCL (118688042): vinculin [K05700]
  SRC (118694559): tyrosine-protein kinase Src [K05704; EC 2.7.10.2]
  FN1 (118688864): fibronectin 1 [K05717]
  ITGB1 (118701708): integrin beta 1 [K05719]
  PTK2 (118684116): focal adhesion kinase 1 [K05725; EC 2.7.10.2]
  ARHGEF6 (118698578): Rho guanine nucleotide exchange factor 6 [K05729]
  118693058: paxillin [K05760]
  COL1A1 (118696774): collagen type I alpha [K06236]
  COL1A2 (118701644): collagen type I alpha [K06236]
  COL4A2 (118683924): collagen type IV alpha [K06237]
  COL4A4 (118690088): collagen type IV alpha [K06237]
  COL4A3 (118690190): collagen type IV alpha [K06237]
  COL4A1 (118691414): collagen type IV alpha [K06237]
  COL4A5 (118698832): collagen type IV alpha [K06237]
  COL4A6 (118698834): collagen type IV alpha [K06237]
  COL6A2 (118689058): collagen type VI alpha [K06238]
  COL6A3 (118689151): collagen type VI alpha [K06238]
  COL6A1 (118689187): collagen type VI alpha [K06238]
  LAMA5 (118694419): laminin, alpha 3/5 [K06240]
  LAMA3 (118694507): laminin, alpha 3/5 [K06240]
  LAMA4 (118684976): laminin, alpha 4 [K06241]
  118691652: laminin, beta 2 [K06243]
  LAMB2 (118691654): laminin, beta 2 [K06243]
  LAMB3 (118696317): laminin, beta 3 [K06244]
  LAMB4 (118697924): laminin, beta 4 [K06245]
  LAMC2 (118689642): laminin, gamma 2 [K06246]
  LAMC3 (118693463): laminin, gamma 3 [K06247]
  CHAD (118693864): chondroadherin [K06248]
  RELN (118697561): reelin [K06249; EC 3.4.21.-]
  SPP1 (118686259): secreted phosphoprotein 1 [K06250]
  VTN (118694100): vitronectin [K06251]
  TNR (118689409): tenascin [K06252]
  TNC (118693505): tenascin [K06252]
  IBSP (118686749): integrin binding sialoprotein [K06253]
  ILK (118686321): integrin-linked kinase [K06272; EC 2.7.11.1]
  PARVA (118687271): parvin [K06275]
  PARVG (118700423): parvin [K06275]
  PARVB (118700482): parvin [K06275]
  ITGB2 (118688830): integrin beta 2 [K06464]
  ITGA2B (118696643): integrin alpha 2B [K06476]
  ITGA1 (118699103): integrin alpha 1 [K06480]
  ITGA2 (118699634): integrin alpha 2 [K06481]
  ITGA3 (118696599): integrin alpha 3 [K06482]
  ITGA4 (118688953): integrin alpha 4 [K06483]
  ITGA6 (118689195): integrin alpha 6 [K06485]
  ITGAV (118688785): integrin alpha V [K06487]
  ITGB3 (118696547): integrin beta 3 [K06493]
  ITGB4 (118693923): integrin beta 4 [K06525]
  ITGA8 (118699647): integrin alpha 8 [K06584]
  ITGA9 (118701505): integrin alpha 9 [K06585]
  ITGA10 (118696074): integrin alpha 10 [K06586]
  ITGA11 (118690956): integrin alpha 11 [K06587]
  ITGB5 (118688933): integrin beta 5 [K06588]
  ITGB6 (118689133): integrin beta 6 [K06589]
  ITGB8 (118697824): integrin beta 8 [K06591]
  NPNT (118686663): nephronectin [K06824]
  FBN1 (118690659): fibrillin 1 [K06825]
  MTOR (118694871): serine/threonine-protein kinase mTOR [K07203; EC 2.7.11.1]
  RAC2 (118697840): Ras-related C3 botulinum toxin substrate 2 [K07860]
  COL9A1 (118685690): collagen type IX alpha [K08131]
  COL9A3 (118694784): collagen type IX alpha [K08131]
  COL9A2 (118695359): collagen type IX alpha [K08131]
  CCND2 (118700517): G1/S-specific cyclin-D2 [K10151]
  CCND3 (118696442): G1/S-specific cyclin-D3 [K10152]
  THBS1 (118687832): thrombospondin 1 [K16857]
  PGF (118686816): placenta growth factor [K16859]
  118697201: collagen type II alpha [K19719]
  118686747: dentin matrix acidic phosphoprotein 1 [K23328]
  LIMS1 (118688409): LIM and senescent cell antigen-like-containing domain protein 1/2 [K23354]
  LIMS2 (118690136): LIM and senescent cell antigen-like-containing domain protein 1/2 [K23354]
  FRAS1 (118686487): extracelluar matrix protein FRAS1 [K23379]
  FREM2 (118688421): FRAS1-related extracelluar matrix protein 1/2 [K23380]
  FREM1 (118699449): FRAS1-related extracelluar matrix protein 1/2 [K23380]
